ANPEP
Organism: Callithrix jacchus

Receptors in cell-cell communication lists:
- SELE: listed by ConnectomeDB2025; inferred from the human pair; PMID 29777742